Organism: Solanum lycopersicum
Source: MapMan bin assignment (MapMan store resource 539)

Kinase (1):
Solyc07g062180

MapMan bin: Coenzyme metabolism > phylloquinone biosynthesis > salvage phytyl-diphosphate biosynthesis
Identifier: 7.14.1
Parent bin: Coenzyme metabolism > phylloquinone biosynthesis
Child terms with annotated genes: Coenzyme metabolism > phylloquinone biosynthesis > salvage phytyl-diphosphate biosynthesis > phytyl-phosphate kinase (VTE6) (1)
